# Phytohormone action > ethylene > perception and signal transduction > EIN2-stabilizing factor (MHZ3)

Organism: Oryza sativa ssp. japonica
Source: MapMan bin assignment (PLAZA 5.0)

Genes assigned to this bin (1):
- LOC4339920 (uncharacterized membrane protein At1g75140)

Identifier: 11.5.2.7
Parent bin: Phytohormone action > ethylene > perception and signal transduction
